A KEGG organism pathway
Organism: Symphalangus syndactylus (siamang) (Eukaryotes > Animals > Mammals > Primates)
Genes are placed on KEGG's reference pathway by orthology. The organism may not use every step.

[Reaction sequence 1]
(1) L-Leucine <=> 4-Methyl-2-oxopentanoate. L-Leucine + 2-Oxoglutarate <=> 4-Methyl-2-oxopentanoate + L-Glutamate (R01090, EC 2.6.1.42). Catalysed by branched-chain amino acid aminotransferase: BCAT2 (129459288), BCAT1 (129483244).
(2) 4-Methyl-2-oxopentanoate + Enzyme N6-(lipoyl)lysine => [Dihydrolipoyllysine-residue (2-methylpropanoyl)transferase] S-(3-methylbutanoyl)dihydrolipoyllysine. 4-Methyl-2-oxopentanoate + Thiamin diphosphate <=> 3-Methyl-1-hydroxybutyl-ThPP + CO2 (R07601, EC 1.2.4.4). Catalysed by 2-oxoisovalerate dehydrogenase E1 component subunit alpha: BCKDHA (129466425); 2-oxoisovalerate dehydrogenase E1 component subunit beta: BCKDHB (129480423). Then: 3-Methyl-1-hydroxybutyl-ThPP + Enzyme N6-(lipoyl)lysine <=> [Dihydrolipoyllysine-residue (2-methylpropanoyl)transferase] S-(3-methylbutanoyl)dihydrolipoyllysine + Thiamin diphosphate (R07602, EC 1.2.4.4). Catalysed by 2-oxoisovalerate dehydrogenase E1 component subunit alpha: BCKDHA; 2-oxoisovalerate dehydrogenase E1 component subunit beta: BCKDHB.
(3) [Dihydrolipoyllysine-residue (2-methylpropanoyl)transferase] S-(3-methylbutanoyl)dihydrolipoyllysine => 3-Methylbutanoyl-CoA + Enzyme N6-(dihydrolipoyl)lysine. 3-Methylbutanoyl-CoA + Enzyme N6-(dihydrolipoyl)lysine <=> CoA + [Dihydrolipoyllysine-residue (2-methylpropanoyl)transferase] S-(3-methylbutanoyl)dihydrolipoyllysine (R04097, EC 2.3.1.168). Catalysed by 2-oxoisovalerate dehydrogenase E2 component (dihydrolipoyl transacylase): DBT (134734133).
(4) Enzyme N6-(dihydrolipoyl)lysine => Enzyme N6-(lipoyl)lysine. Enzyme N6-(dihydrolipoyl)lysine + NAD+ <=> Enzyme N6-(lipoyl)lysine + NADH + H+ (R07618, EC 1.8.1.4). Catalysed by dihydrolipoyl dehydrogenase: DLD (129484887).
(5) From the product of step 3: 3-Methylbutanoyl-CoA => 3-Methylcrotonyl-CoA. 3-Methylbutanoyl-CoA + FAD <=> 3-Methylcrotonyl-CoA + FADH2 (R04095, EC 1.3.8.4, 1.3.8.7). Catalysed by acyl-CoA dehydrogenase: ACADM (134733657); isovaleryl-CoA dehydrogenase: IVD (129482637).
(6) 3-Methylcrotonyl-CoA => 3-Methylglutaconyl-CoA. ATP + 3-Methylcrotonyl-CoA + HCO3- <=> ADP + Orthophosphate + 3-Methylglutaconyl-CoA (R04138, EC 6.4.1.4). Catalysed by 3-methylcrotonyl-CoA carboxylase alpha subunit: MCCC1 (134733109); 3-methylcrotonyl-CoA carboxylase beta subunit: MCCC2 (129467449).
(7) 3-Methylglutaconyl-CoA <=> (S)-3-Hydroxy-3-methylglutaryl-CoA. (S)-3-Hydroxy-3-methylglutaryl-CoA <=> 3-Methylglutaconyl-CoA + H2O (R02085, EC 4.2.1.18). Catalysed by methylglutaconyl-CoA hydratase: AUH (129479220).
(8) (S)-3-Hydroxy-3-methylglutaryl-CoA => Acetoacetate. (S)-3-Hydroxy-3-methylglutaryl-CoA <=> Acetyl-CoA + Acetoacetate (R01360, EC 4.1.3.4). Catalysed by hydroxymethylglutaryl-CoA lyase: HMGCL (129472684), HMGCLL1 (129473318).

[Reaction sequence 2]
(1) Propanoyl-CoA => (S)-Methylmalonyl-CoA. ATP + Propanoyl-CoA + HCO3- <=> ADP + Orthophosphate + (S)-Methylmalonyl-CoA (R01859, EC 6.4.1.3). Catalysed by propionyl-CoA carboxylase alpha subunit: PCCA (129463550); propionyl-CoA carboxylase beta subunit: PCCB (129491268).
(2) (S)-Methylmalonyl-CoA <=> (R)-Methylmalonyl-CoA. (R)-Methylmalonyl-CoA <=> (S)-Methylmalonyl-CoA (R02765, EC 5.1.99.1). Catalysed by methylmalonyl-CoA/ethylmalonyl-CoA epimerase: MCEE (129462605).
(3) (R)-Methylmalonyl-CoA <=> Succinyl-CoA (R00833, EC 5.4.99.2). Catalysed by methylmalonyl-CoA mutase: MMUT (129473097).

[Further reactions]
- 3-Methyl-2-oxobutanoic acid + Thiamin diphosphate => 2-Methyl-1-hydroxypropyl-ThPP. 3-Methyl-2-oxobutanoic acid + Thiamin diphosphate <=> 2-Methyl-1-hydroxypropyl-ThPP + CO2 (R07599, EC 1.2.4.4). Catalysed by 2-oxoisovalerate dehydrogenase E1 component subunit alpha: BCKDHA; 2-oxoisovalerate dehydrogenase E1 component subunit beta: BCKDHB.
- 2-Methyl-1-hydroxypropyl-ThPP + Enzyme N6-(lipoyl)lysine <=> [Dihydrolipoyllysine-residue (2-methylpropanoyl)transferase] S-(2-methylpropanoyl)dihydrolipoyllysine + Thiamin diphosphate (R07600, EC 1.2.4.4). Catalysed by 2-oxoisovalerate dehydrogenase E1 component subunit alpha: BCKDHA; 2-oxoisovalerate dehydrogenase E1 component subunit beta: BCKDHB.
- (S)-3-Methyl-2-oxopentanoic acid + Thiamin diphosphate => 2-Methyl-1-hydroxybutyl-ThPP. (S)-3-Methyl-2-oxopentanoic acid + Thiamin diphosphate <=> 2-Methyl-1-hydroxybutyl-ThPP + CO2 (R07603, EC 1.2.4.4). Catalysed by 2-oxoisovalerate dehydrogenase E1 component subunit alpha: BCKDHA; 2-oxoisovalerate dehydrogenase E1 component subunit beta: BCKDHB.
- Enzyme N6-(lipoyl)lysine + 2-Methyl-1-hydroxybutyl-ThPP => [Dihydrolipoyllysine-residue (2-methylpropanoyl)transferase] S-(2-methylbutanoyl)dihydrolipoyllysine + Thiamin diphosphate. 2-Methyl-1-hydroxybutyl-ThPP + Enzyme N6-(lipoyl)lysine <=> [Dihydrolipoyllysine-residue (2-methylpropanoyl)transferase] S-(2-methylbutanoyl)dihydrolipoyllysine + Thiamin diphosphate (R07604, EC 1.2.4.4). Catalysed by 2-oxoisovalerate dehydrogenase E1 component subunit alpha: BCKDHA; 2-oxoisovalerate dehydrogenase E1 component subunit beta: BCKDHB.
- [Dihydrolipoyllysine-residue (2-methylpropanoyl)transferase] S-(2-methylbutanoyl)dihydrolipoyllysine => (S)-2-Methylbutanoyl-CoA + Enzyme N6-(dihydrolipoyl)lysine. (S)-2-Methylbutanoyl-CoA + Enzyme N6-(dihydrolipoyl)lysine <=> CoA + [Dihydrolipoyllysine-residue (2-methylpropanoyl)transferase] S-(2-methylbutanoyl)dihydrolipoyllysine (R03174, EC 2.3.1.168). Catalysed by 2-oxoisovalerate dehydrogenase E2 component (dihydrolipoyl transacylase): DBT.
- (S)-2-Methylbutanoyl-CoA => 2-Methylbut-2-enoyl-CoA. (S)-2-Methylbutanoyl-CoA + Acceptor <=> 2-Methylbut-2-enoyl-CoA + Reduced acceptor (R03172, EC 1.3.8.1, 1.3.8.5, 1.3.8.7). Catalysed by butyryl-CoA dehydrogenase: ACADS (129460132); acyl-CoA dehydrogenase: ACADM; short-chain 2-methylacyl-CoA dehydrogenase: ACADSB (129464931).
- 2-Methylbut-2-enoyl-CoA => (2S,3S)-3-Hydroxy-2-methylbutanoyl-CoA. (2S,3S)-3-Hydroxy-2-methylbutanoyl-CoA <=> 2-Methylbut-2-enoyl-CoA + H2O (R04204, EC 4.2.1.17). Catalysed by enoyl-CoA hydratase: ECHS1 (129464005); enoyl-CoA hydratase / 3-hydroxyacyl-CoA dehydrogenase / 3,2-trans-enoyl-CoA isomerase: EHHADH (134733161); enoyl-CoA hydratase / long-chain 3-hydroxyacyl-CoA dehydrogenase: HADHA (129467997), 129483408.
- (2S,3S)-3-Hydroxy-2-methylbutanoyl-CoA <=> 2-Methylacetoacetyl-CoA. (2S,3S)-3-Hydroxy-2-methylbutanoyl-CoA + NAD+ <=> 2-Methylacetoacetyl-CoA + NADH + H+ (R04203, EC 1.1.1.178, 1.1.1.35). Catalysed by 3-hydroxyacyl-CoA dehydrogenase: HADH (129492014); enoyl-CoA hydratase / 3-hydroxyacyl-CoA dehydrogenase / 3,2-trans-enoyl-CoA isomerase: EHHADH; 3-hydroxyacyl-CoA dehydrogenase / 3-hydroxy-2-methylbutyryl-CoA dehydrogenase: HSD17B10 (129476088).
- 2-Methylacetoacetyl-CoA => Propanoyl-CoA + Acetyl-CoA. Propanoyl-CoA + Acetyl-CoA <=> CoA + 2-Methylacetoacetyl-CoA (R00927, EC 2.3.1.16). Catalysed by acetyl-CoA acyltransferase 2: ACAA2 (129493468); acetyl-CoA acyltransferase: HADHB (129467778); acetyl-CoA acyltransferase 1: ACAA1 (129484656).
- Acetyl-CoA <=> Acetoacetyl-CoA. 2 Acetyl-CoA <=> CoA + Acetoacetyl-CoA (R00238, EC 2.3.1.16, 2.3.1.9). Catalysed by acetyl-CoA C-acetyltransferase: ACAT2 (129476162), ACAT1 (129479607); acetyl-CoA acyltransferase 2: ACAA2; acetyl-CoA acyltransferase: HADHB; acetyl-CoA acyltransferase 1: ACAA1.
- Acetyl-CoA + Acetoacetyl-CoA => (S)-3-Hydroxy-3-methylglutaryl-CoA. (S)-3-Hydroxy-3-methylglutaryl-CoA + CoA <=> Acetyl-CoA + H2O + Acetoacetyl-CoA (R01978, EC 2.3.3.10). Catalysed by hydroxymethylglutaryl-CoA synthase: HMGCS1 (129464493), HMGCS2 (134733879).
- [Dihydrolipoyllysine-residue (2-methylpropanoyl)transferase] S-(2-methylpropanoyl)dihydrolipoyllysine => 2-Methylpropanoyl-CoA + Enzyme N6-(dihydrolipoyl)lysine. 2-Methylpropanoyl-CoA + Enzyme N6-(dihydrolipoyl)lysine <=> CoA + [Dihydrolipoyllysine-residue (2-methylpropanoyl)transferase] S-(2-methylpropanoyl)dihydrolipoyllysine (R02662, EC 2.3.1.168). Catalysed by 2-oxoisovalerate dehydrogenase E2 component (dihydrolipoyl transacylase): DBT.
- 2-Methylpropanoyl-CoA => 2-Methylprop-2-enoyl-CoA. 2-Methylpropanoyl-CoA + Acceptor <=> 2-Methylprop-2-enoyl-CoA + Reduced acceptor (R02661, EC 1.3.8.1, 1.3.8.5, 1.3.8.7, 1.3.99.-). Catalysed by butyryl-CoA dehydrogenase: ACADS; acyl-CoA dehydrogenase: ACADM; short-chain 2-methylacyl-CoA dehydrogenase: ACADSB; isobutyryl-CoA dehydrogenase: ACAD8 (129479891).
- 2-Methylprop-2-enoyl-CoA => (S)-3-Hydroxyisobutyryl-CoA. 2-Methylprop-2-enoyl-CoA + H2O <=> (S)-3-Hydroxyisobutyryl-CoA (R04224, EC 4.2.1.17). Catalysed by enoyl-CoA hydratase: ECHS1; enoyl-CoA hydratase / 3-hydroxyacyl-CoA dehydrogenase / 3,2-trans-enoyl-CoA isomerase: EHHADH; enoyl-CoA hydratase / long-chain 3-hydroxyacyl-CoA dehydrogenase: HADHA, 129483408.
- (S)-3-Hydroxyisobutyryl-CoA => (S)-3-Hydroxyisobutyrate. (S)-3-Hydroxyisobutyryl-CoA + H2O <=> CoA + (S)-3-Hydroxyisobutyrate (R05064, EC 3.1.2.4). Catalysed by 3-hydroxyisobutyryl-CoA hydrolase: HIBCH (129488174).
- (S)-3-Hydroxyisobutyrate <=> (S)-Methylmalonate semialdehyde. (S)-3-Hydroxyisobutyrate + NAD+ <=> (S)-Methylmalonate semialdehyde + NADH + H+ (R05066, EC 1.1.1.31). Catalysed by 3-hydroxyisobutyrate dehydrogenase: HIBADH (129490113).
- (S)-Methylmalonate semialdehyde => Methylmalonate. (S)-Methylmalonate semialdehyde + NAD+ + H2O <=> Methylmalonate + NADH + H+ (R03869, EC 1.2.1.3). Catalysed by aldehyde dehydrogenase (NAD+): ALDH2 (129460614), ALDH3A2 (129462227), ALDH1B1 (129490141); aldehyde dehydrogenase family 9 member A1: ALDH9A1 (134733979); aldehyde dehydrogenase family 7 member A1: ALDH7A1 (129493236).
- Methylmalonate => (R)-Methylmalonyl-CoA. Methylmalonate + CoA + ATP <=> (R)-Methylmalonyl-CoA + AMP + Diphosphate (R03383, EC 6.2.1.-). Catalysed by malonyl-CoA/methylmalonyl-CoA synthetase: ACSF3 (129457550).
- (S)-Methylmalonate semialdehyde => Methylmalonate. Methylmalonate + Hydrogen peroxide <=> (S)-Methylmalonate semialdehyde + Oxygen + H2O (R03871, EC 1.2.3.1). Catalysed by aldehyde oxidase: AOX1 (129488250), 129488252.
- 3-Methylcrotonyl-CoA <=> 3-Hydroxyisovaleryl-CoA. 3-Hydroxyisovaleryl-CoA <=> 3-Methylcrotonyl-CoA + H2O (R04137, EC 4.2.1.17). Catalysed by enoyl-CoA hydratase: ECHS1; enoyl-CoA hydratase / 3-hydroxyacyl-CoA dehydrogenase / 3,2-trans-enoyl-CoA isomerase: EHHADH; enoyl-CoA hydratase / long-chain 3-hydroxyacyl-CoA dehydrogenase: HADHA, 129483408.
- Acetoacetate <=> Acetoacetyl-CoA. Succinyl-CoA + Acetoacetate <=> Succinate + Acetoacetyl-CoA (R00410, EC 2.8.3.5). Catalysed by 3-oxoacid CoA-transferase: OXCT1 (129465073), OXCT2 (129469039), 129469041.
- Acetoacetate => Acetoacetyl-CoA. ATP + Acetoacetate + CoA <=> AMP + Diphosphate + Acetoacetyl-CoA (R01357, EC 6.2.1.16). Catalysed by acetoacetyl-CoA synthetase: AACS (129460761).
- L-Valine <=> 3-Methyl-2-oxobutanoic acid. L-Valine + 2-Oxoglutarate <=> 3-Methyl-2-oxobutanoic acid + L-Glutamate (R01214, EC 2.6.1.42). Catalysed by branched-chain amino acid aminotransferase: BCAT2, BCAT1.
- (R)-3-Amino-2-methylpropanoate <=> 2-Methyl-3-oxopropanoate. (R)-3-Amino-2-methylpropanoate + Pyruvate <=> 2-Methyl-3-oxopropanoate + L-Alanine (R02050, EC 2.6.1.40). Catalysed by alanine-glyoxylate transaminase / (R)-3-amino-2-methylpropionate-pyruvate transaminase: AGXT2 (129464566).
- 2-Methyl-3-oxopropanoate => Propanoyl-CoA. 2-Methyl-3-oxopropanoate + CoA + NAD+ <=> Propanoyl-CoA + CO2 + NADH + H+ (R00922, EC 1.2.1.27). Catalysed by malonate-semialdehyde dehydrogenase (acetylating) / methylmalonate-semialdehyde dehydrogenase: ALDH6A1 (129487669).
- L-Isoleucine => (S)-3-Methyl-2-oxopentanoic acid. L-Isoleucine + H2O + Oxygen <=> (S)-3-Methyl-2-oxopentanoic acid + Ammonia + Hydrogen peroxide (R02197, EC 1.4.3.2). Catalysed by L-amino-acid oxidase: IL4I1 (129460514).
- L-Isoleucine <=> (S)-3-Methyl-2-oxopentanoic acid. L-Isoleucine + 2-Oxoglutarate <=> (S)-3-Methyl-2-oxopentanoic acid + L-Glutamate (R02199, EC 2.6.1.42). Catalysed by branched-chain amino acid aminotransferase: BCAT2, BCAT1.
- L-3-Aminoisobutanoate <=> (S)-Methylmalonate semialdehyde. L-3-Aminoisobutanoate + 2-Oxoglutarate <=> (S)-Methylmalonate semialdehyde + L-Glutamate (R04188, EC 2.6.1.22). Catalysed by 4-aminobutyrate aminotransferase / (S)-3-amino-2-methylpropionate transaminase: ABAT (129461844).

Name of this pathway: Valine, leucine and isoleucine degradation - Symphalangus syndactylus (siamang)
KEGG pathway ssyn00280
Class: Metabolism > Amino acid metabolism

[Modules complete in this genome]
- Leucine degradation, leucine => acetoacetate + acetyl-CoA (M00036)
- Propanoyl-CoA metabolism, propanoyl-CoA => succinyl-CoA (M00741)
